Organism: Amborella trichopoda
Source: MapMan bin assignment (PLAZA 5.0)

Genes assigned to this bin (1):
- ATR0568G211

MapMan bin: Amino acid metabolism > biosynthesis > glutamate family > glutamate-derived amino acids > arginine > ornithine carbamoyltransferase
Identifier: 4.1.1.1.2.2
Parent bin: Amino acid metabolism > biosynthesis > glutamate family > glutamate-derived amino acids > arginine
